Organism: Zoysia japonica ssp. nagirizaki
Source: MapMan bin assignment (PLAZA 5.0)

Genes assigned to this bin (1):
- Zjn_sc00018.1.g06500.1.sm.mkhc

MapMan bin: RNA processing > messenger ribonucleoparticle (mRNP) export > TREX-2 mRNP trafficking complex > component PCID2/Thp1
Identifier: 16.10.2.2
Parent bin: RNA processing > messenger ribonucleoparticle (mRNP) export > TREX-2 mRNP trafficking complex
